Galactose metabolism in Flagellimonas maritima

Class: Carbohydrate metabolism. Proteins placed by automatic annotation (unreviewed entries).

Member: UDP-glucose--hexose-1-phosphate uridylyltransferase (EC 2.7.7.12). Genes: HME9304_00707 (A0A2Z4LPH6)
  alpha-D-galactose 1-phosphate + UDP-alpha-D-glucose = alpha-D-glucose 1-phosphate + UDP-alpha-D-galactose [RHEA:13989]
Member: UDP-glucose 4-epimerase (EC 5.1.3.2). Genes: galE (HME9304_02059, A0A2Z4LSZ3)
  UDP-alpha-D-glucose = UDP-alpha-D-galactose [RHEA:22168]
